One subsystem of AGORA2 Clostridium stercorarium subsp leptospartum DSM 9219, a genome-scale metabolic model of Clostridium stercorarium subsp leptospartum DSM 9219, version 2.01: 14 reactions and 15 genes.

reaction | equation | compartment | EC | gene rule | PMID
D-Fructose 1-Phosphate D-Glyceraldehyde-3-Phosphate-Lyase | D-Fructose 1-phosphate <-> Dihydroxyacetone phosphate + D-Glyceraldehyde | cytosol | 4.1.2.13 | CSTERLE_RS04550 | -
Hexokinase (D-Mannose:ATP) | ATP + D-Mannose -> ADP + H+ + D-Mannose 6-phosphate | cytosol | 2.7.1.1, 2.7.1.7 | - | -
Mannose-6-Phosphate Isomerase | D-Mannose 6-phosphate <-> D-Fructose 6-phosphate | cytosol | 5.3.1.8 | CSTERLE_RS08965 or CSTERLE_RS05720 | -
sorbitol-6-phosphate dehydrogenase | NAD+ + D-Sorbitol 6-phosphate <-> D-Fructose 6-phosphate + H+ + NADH | cytosol | 1.1.1.140 | CSTERLE_RS04000 | -
Phosphomannomutase | D-Mannose 1-phosphate <-> D-Mannose 6-phosphate | cytosol | 5.4.2.8 | CSTERLE_RS07060 | -
Mannose-1-Phosphate Guanylyltransferase (GDP) | GDP + H+ + D-Mannose 1-phosphate -> GDP-alpha-D-mannose(2-) + phosphate | cytosol | 2.7.7.22 | CSTERLE_RS07600 | -
GDP-D-Mannose Dehydratase | GDP-alpha-D-mannose(2-) -> GDP-4-dehydro-6-deoxy-alpha-D-mannose(2-) + H2O | cytosol | 4.2.1.47 | CSTERLE_RS07545 | -
GDP-L-Fucose Synthase | GDP-4-dehydro-6-deoxy-alpha-D-mannose(2-) + H+ + NADPH -> GDP-L-fucose(2-) + NADP+ | cytosol | 1.1.1.271 | CSTERLE_RS07550 | -
Alpha-galactosidase (EC 3.2.1.22) | H2O + mannotriose (beta-1,4) <-> D-Galactose + Melibiose | cytosol | 3.2.1.22 | CSTERLE_RS02020 or CSTERLE_RS03905 or CSTERLE_RS07910 | -
L-rhamnose isomerase | L-Rhamnose <-> L-Rhamnulose | cytosol | 5.3.1.14 | CSTERLE_RS03000 | -
rhamnulokinase | ATP + L-Rhamnulose -> ADP + H+ + L-Rhamnulose 1-phosphate | cytosol | 2.7.1.5 | CSTERLE_RS04010 | -
L-sorbose 1-phosphate reductase | NADPH + L-Sorbose 1-phosphate <-> NADP+ + D-Sorbitol 6-phosphate | cytosol | 1.1.1.- | CSTERLE_RS03980 | -
xylose isomerase | D-glucose <-> D-Fructose | cytosol | 5.3.1.5 | CSTERLE_RS04255 | -
Hexokinase (D-Fructose:ATP) | ATP + D-Fructose -> ADP + D-Fructose 6-phosphate + H+ | cytosol | 2.7.1.1, 2.7.1.4 | - | -

Subsystem: Fructose and mannose metabolism